Organism: Solidesulfovibrio aerotolerans. Proteins placed by automatic annotation (unreviewed entries).

Sub-pathway: protein N(6)-(lipoyl)lysine from lipoate
Step 1 of 2: lipoate--protein ligase (EC 6.3.1.20). Genes: GTA51_04175 (A0A7C9MU28)
  L-lysyl-[lipoyl-carrier protein] + (R)-lipoate + ATP = N(6)-[(R)-lipoyl]-L-lysyl-[lipoyl-carrier protein] + AMP + diphosphate + H(+) [RHEA:49288]

Pathway: protein lipoylation via exogenous pathway (protein modification) in Solidesulfovibrio aerotolerans.
